Gordonia terrae B62
===================

Carbohydrate-active enzymes of this genome, by CAZy family (locus or protein name [GenBank protein]).
Taxonomy ID: 2055
Lineage: cellular organisms; Bacteria; Bacillati; Actinomycetota; Actinomycetes; Mycobacteriales; Gordoniaceae; Gordonia
Glycoside Hydrolases (GH) in 34 proteins; GlycosylTransferases (GT) in 60 proteins; Carbohydrate Esterases (CE) in 8 proteins; Carbohydrate-Binding Modules (CBM) in 3 proteins

GH1
  ACSUZC_06895 [XYJ03585.1]
GH3
  ACSUZC_21505 [XYJ01861.1]
GH13
  ACSUZC_14165 (TreY) [XYJ00493.1]
  ACSUZC_09260 [XYJ04010.1]
  ACSUZC_09645 [XYJ04074.1]
GH15
  ACSUZC_15155 [XYJ00671.1]
  ACSUZC_19375 [XYJ01458.1]
GH16
  ACSUZC_02460 [XYJ02772.1]
  ACSUZC_20685 [XYJ01707.1]
GH23
  ACSUZC_24165 (fragment) [XYJ04820.1]
  ACSUZC_07395 [XYJ03669.1]
  ACSUZC_24160 [XYJ04819.1]
GH26
  ACSUZC_09615 [XYJ04585.1]
GH39
  ACSUZC_05640 [XYJ03357.1]
  ACSUZC_17485 [XYJ01102.1]
GH43
  ACSUZC_16260 [XYJ00874.1]
GH57
  ACSUZC_15690 [XYJ00770.1]
GH63
  ACSUZC_23590 (GgH) [XYJ02256.1]
GH65
  ACSUZC_07040 [XYJ03611.1]
GH76
  ACSUZC_05330 [XYJ03303.1]
GH77
  ACSUZC_16930 (MalQ) [XYJ04684.1]
GH79
  ACSUZC_05590 [XYJ03349.1]
GH178
  ACSUZC_18230 [XYJ01240.1]
GH183
  ACSUZC_21260 [XYJ01815.1]
  ACSUZC_10005 [XYJ04137.1]
  ACSUZC_22625 [XYJ02074.1]
GHnc
  ACSUZC_16140 [XYJ00851.1]
  ACSUZC_03885 [XYJ03034.1]
  ACSUZC_08810 [XYJ03931.1]
  ACSUZC_07060 [XYJ03614.1]
  ACSUZC_05910 [XYJ03404.1]
GT1
  ACSUZC_04665 [XYJ03184.1]
  ACSUZC_08965 [XYJ03959.1]
  ACSUZC_10485 [XYJ04603.1]
  ACSUZC_08950 [XYJ03956.1]
  ACSUZC_08945 [XYJ04572.1]
GT2
  ACSUZC_02970 [XYJ02861.1]
  ACSUZC_11875 [XYJ04468.1]
  ACSUZC_22165 [XYJ01985.1]
  ACSUZC_09605 [XYJ04068.1]
  ACSUZC_05610 [XYJ03353.1]
  ACSUZC_08940 [XYJ03955.1]
  ACSUZC_01470 (Glft1) [XYJ02586.1]
  ACSUZC_13760 [XYJ00415.1]
  ACSUZC_05675 [XYJ03364.1]
  ACSUZC_02965 [XYJ02860.1]
  ACSUZC_03790 [XYJ03017.1]
  ACSUZC_01195 [XYJ02535.1]
  ACSUZC_08770 [XYJ03924.1]
  ACSUZC_17805 (MftF) [XYJ01163.1]
GT4
  ACSUZC_17495 [XYJ01104.1]
  ACSUZC_17480 [XYJ01101.1]
  ACSUZC_15895 (GlgA) [XYJ00809.1]
  ACSUZC_19695 [XYJ01519.1]
  ACSUZC_09355 [XYJ04028.1]
  ACSUZC_05625 [XYJ03355.1]
  ACSUZC_14495 [XYJ04658.1]
  ACSUZC_21565 [XYJ01872.1]
  ACSUZC_05690 [XYJ03367.1]
  ACSUZC_05130 [XYJ03271.1]
  ACSUZC_15695 [XYJ00771.1]
  ACSUZC_05680 [XYJ03365.1]
  ACSUZC_04745 (MshA) [XYJ03199.1]
  ACSUZC_17470 (fragment) [XYJ04689.1]
  ACSUZC_18240 [XYJ01242.1]
  ACSUZC_11990 [XYJ00088.1]
  ACSUZC_10935 [XYJ04297.1]
GT20
  ACSUZC_20395 [XYJ01652.1]
GT28
  ACSUZC_14345 (MurG) [XYJ00525.1]
GT35
  ACSUZC_11745 (GlgP) [XYJ04445.1]
GT39
  ACSUZC_07005 [XYJ04540.1]
GT51
  ACSUZC_02605 [XYJ02796.1]
  ACSUZC_23110 [XYJ02166.1]
GT53
  ACSUZC_01260 [XYJ02548.1]
  ACSUZC_01275 [XYJ02551.1]
  ACSUZC_01280 [XYJ02552.1]
  ACSUZC_01285 [XYJ02553.1]
  ACSUZC_01255 [XYJ02547.1]
GT81
  ACSUZC_15915 [XYJ00812.1]
GT85
  ACSUZC_01335 [XYJ02562.1]
GT87
  ACSUZC_02305 [XYJ02744.1]
  ACSUZC_11955 [XYJ00081.1]
  ACSUZC_14455 (fragment) [XYJ04655.1]
  ACSUZC_10905 [XYJ04291.1]
GT89
  ACSUZC_01210 [XYJ02538.1]
GT119
  ACSUZC_14350 (FtsW) [XYJ00526.1]
  ACSUZC_00225 [XYJ02355.1]
GTnc
  ACSUZC_05615 [XYJ03354.1]
  ACSUZC_19705 [XYJ01521.1]
  ACSUZC_13765 [XYJ00416.1]
  ACSUZC_05620 (fragment) [XYJ04522.1]
CE1
  ACSUZC_01220 [XYJ02540.1]
  ACSUZC_07530 [XYJ03695.1]
  ACSUZC_22560 [XYJ02062.1]
  ACSUZC_17920 [XYJ04696.1]
CE5
  ACSUZC_20850 [XYJ01740.1]
CE14
  ACSUZC_16000 (MshB) [XYJ00827.1]
  ACSUZC_07825 (McA) [XYJ03751.1]
CEnc
  ACSUZC_01215 [XYJ02539.1]
CBM48+GH13
  ACSUZC_14160 (GlgX) [XYJ00492.1]
  ACSUZC_14215 (TreZ) [XYJ00503.1]
  ACSUZC_09255 (GlgB) [XYJ04009.1]